Protein modification > phosphorylation > protein serine/threonine phosphatase superfamily > PPM/PP2C Mn/Mg-dependent phosphatase families > clade E phosphatase
Arabidopsis thaliana, MapMan bin assignment (MapMan store resource 532)

Identifier: 18.4.25.2.5
Parent bin: Protein modification > phosphorylation > protein serine/threonine phosphatase superfamily > PPM/PP2C Mn/Mg-dependent phosphatase families

Genes assigned to this bin (11):
- AT5G01700 (Protein phosphatase 2C family protein)
- AT1G16220 (Protein phosphatase 2C family protein)
- AT1G79630 (Protein phosphatase 2C family protein)
- AT5G26010 (Protein phosphatase 2C family protein)
- AT3G05640 (Protein phosphatase 2C family protein)
- PP2C52 (Protein phosphatase 2C family protein)
- AT1G03590 (Protein phosphatase 2C family protein)
- AT5G27930 (Protein phosphatase 2C family protein)
- PP2C74 (Protein phosphatase 2C family protein)
- AT3G16800 (Protein phosphatase 2C family protein)
- AT4G32950 (Protein phosphatase 2C family protein)
